L-nicotianamine biosynthesis

Organism: Eucalyptus grandis
Source: EgrandisCyc enzyme list, placed on PMN pathways by enzyme name (computationally predicted pathway/genome database)

Identifier: PWY-5957
Synonyms: NA biosynthesis
Pathway class: Secondary Metabolite Biosynthesis
Evidence in the reference record: experimental
References: PMID 14690510

Summary (from the reference record of this pathway):
L-nicotianamine (NA) is ubiquitous throughout the plant kingdom acting as general chelator and is implicated in the maintenance of Fe homeostasis. Several studies have shown that L-nicotianamine is involved in long distance transport of metal ions and is directly associated with the regulation of metal transfer within cells [PMID 12782722]. L-nicotianamine is present in all plant organs but is never secreted out. Thus, NA has a physiological role in iron-trafficking internally [PMID 10069850]. Studies with transgenic Nicotiana tabacum plants have shown that L-nicotianamine affects flower morphogenesis at very low concentrations, normal flower development requires higher NA concentrations. L-nicotianamine and iron are required for normal flower development [PMID 12782722].

Reaction steps:
1. S-adenosyl-L-methionine => 3 H+ + L-nicotianamine + 3 S-methyl-5'-thioadenosine (EC 2.5.1.43; 2.5.1.43-RXN)
   enzyme: nicotianamine synthase, encoded by Eucgr.L00264, Eucgr.H03291

Genes (2): Eucgr.L00264, Eucgr.H03291
